Oxidative phosphorylation in Delftia acidovorans SPH-1

Class: Energy metabolism. Proteins placed by automatic annotation (unreviewed entries).

Member: cytochrome-c oxidase (EC 7.1.1.9). Genes: Daci_1675 (A9BSV8), Daci_2775 (A9BVQ0)
  4 Fe(II)-[cytochrome c] + O2 + 8 H(+)(in) = 4 Fe(III)-[cytochrome c] + 2 H2O + 4 H(+)(out) [RHEA:11436]
Other members. Genes: Daci_2778 (A9BVQ3)
